L-isoleucine biosynthesis in Verticillium dahliae VdLs.17

Class: Amino-acid biosynthesis. Proteins placed by automatic annotation (unreviewed entries).

Sub-pathway: 2-oxobutanoate from L-threonine
Step 1 of 1: threonine ammonia-lyase (EC 4.3.1.19). Genes: VDAG_01152 (G2WTM9)
  L-threonine = 2-oxobutanoate + NH4(+) [RHEA:22108]

Sub-pathway: L-isoleucine from 2-oxobutanoate
Step 2 of 4: ketol-acid reductoisomerase (NADP(+)) (EC 1.1.1.86); ketol-acid reductoisomerase [NAD(P)(+)] (EC 1.1.1.383). Genes: VDAG_08589 (G2XEK4)
  (2R)-2,3-dihydroxy-3-methylbutanoate + NADP(+) = (2S)-2-acetolactate + NADPH + H(+) [RHEA:22068]
  (2R,3R)-2,3-dihydroxy-3-methylpentanoate + NADP(+) = (S)-2-ethyl-2-hydroxy-3-oxobutanoate + NADPH + H(+) [RHEA:13493]
Step 3 of 4: dihydroxy-acid dehydratase (EC 4.2.1.9). Genes: VDAG_04620 (G2X3N3)
  (2R)-2,3-dihydroxy-3-methylbutanoate = 3-methyl-2-oxobutanoate + H2O [RHEA:24809]
  (2R,3R)-2,3-dihydroxy-3-methylpentanoate = (S)-3-methyl-2-oxopentanoate + H2O [RHEA:27694]
Step 3 of 4: dihydroxy-acid dehydratase (EC 4.2.1.9). Genes: VDAG_09671 (G2XI21)
  (2R,3R)-2,3-dihydroxy-3-methylpentanoate = (S)-3-methyl-2-oxopentanoate + H2O [RHEA:27694]
  (2R)-2,3-dihydroxy-3-methylbutanoate = 3-methyl-2-oxobutanoate + H2O [RHEA:24809]
